Nitrate reduction (assimilation) in Peribacillus asahii

Class: Nitrogen metabolism. Proteins placed by automatic annotation (unreviewed entries).

Other members. Genes: D1953_04550 (A0A398BLJ7)
